Atrazine degradation - Roseibium porphyridii
KEGG pathway rpop00791
Organism: Roseibium porphyridii (Prokaryotes > Bacteria > Alphaproteobacteria > Roseibium)
Derived from the reference map by orthology, which does not show that the pathway is active here.
Class: Metabolism > Xenobiotics biodegradation and metabolism

## Reactions
  Urea => CO2. Urea + H2O <=> CO2 + 2 Ammonia (R00131, EC 3.5.1.5). Catalysed by urease subunit alpha: ureC (K1718_02445); urease subunit beta: K1718_02460; urease subunit gamma: K1718_02465.
  Urea => HCO3-. Urea + 2 H2O <=> HCO3- + 2 Ammonia (R13420, EC 3.5.1.5). Catalysed by urease subunit alpha: ureC; urease subunit beta: K1718_02460; urease subunit gamma: K1718_02465.
  1-Carboxybiuret => Urea-1,3-dicarboxylate. 1-Carboxybiuret + H2O <=> Urea-1,3-dicarboxylate + Ammonia (R12333, EC 3.5.1.131). Catalysed by 1-carboxybiuret hydrolase: K1718_13075.
